A KEGG organism pathway
Organism: Actinomadura graeca (Prokaryotes > Bacteria > Actinomycetota > Actinomadura)
Projected from a reference pathway through KEGG orthologs, so not all of it need apply to this organism.

[Reaction sequence 1]
1. Acetyl-CoA + Oxaloacetate <=> Citrate. Citrate + CoA <=> Acetyl-CoA + H2O + Oxaloacetate (R00351, EC 2.3.3.1, 2.3.3.3). Catalysed by citrate synthase: AGRA3207_001214, AGRA3207_001906, AGRA3207_005380, AGRA3207_007610; citrate (Re)-synthase: AGRA3207_001215.
2. Citrate <=> Isocitrate. Citrate <=> cis-Aconitate + H2O (R01325, EC 4.2.1.3). Catalysed by aconitate hydratase: AGRA3207_001317. Then: Isocitrate <=> cis-Aconitate + H2O (R01900, EC 4.2.1.3). Catalysed by aconitate hydratase: AGRA3207_001317. Alternatively: Citrate <=> Isocitrate (R01324, EC 4.2.1.3). Catalysed by aconitate hydratase: AGRA3207_001317.
3. Isocitrate => 2-Oxoglutarate. Isocitrate + NADP+ <=> Oxalosuccinate + NADPH + H+ (R01899, EC 1.1.1.42). Catalysed by isocitrate dehydrogenase: AGRA3207_003090. Then: Oxalosuccinate <=> 2-Oxoglutarate + CO2 (R00268, EC 1.1.1.42). Catalysed by isocitrate dehydrogenase: AGRA3207_003090. Alternatively: Isocitrate + NADP+ <=> 2-Oxoglutarate + CO2 + NADPH + H+ (R00267, EC 1.1.1.42). Catalysed by isocitrate dehydrogenase: AGRA3207_003090.
4. 2-Oxoglutarate + Enzyme N6-(lipoyl)lysine => [Dihydrolipoyllysine-residue succinyltransferase] S-succinyldihydrolipoyllysine. 2-Oxoglutarate + Thiamin diphosphate <=> 3-Carboxy-1-hydroxypropyl-ThPP + CO2 (R00621, EC 1.2.4.2). Catalysed by multifunctional 2-oxoglutarate metabolism enzyme: AGRA3207_006045. Then: 3-Carboxy-1-hydroxypropyl-ThPP + Enzyme N6-(lipoyl)lysine <=> [Dihydrolipoyllysine-residue succinyltransferase] S-succinyldihydrolipoyllysine + Thiamin diphosphate (R03316, EC 1.2.4.2). Catalysed by multifunctional 2-oxoglutarate metabolism enzyme: AGRA3207_006045. Alternatively: 2-Oxoglutarate + Enzyme N6-(lipoyl)lysine <=> [Dihydrolipoyllysine-residue succinyltransferase] S-succinyldihydrolipoyllysine + CO2 (R01700, EC 1.2.4.2). Catalysed by multifunctional 2-oxoglutarate metabolism enzyme: AGRA3207_006045.
5. [Dihydrolipoyllysine-residue succinyltransferase] S-succinyldihydrolipoyllysine <=> Succinyl-CoA + Enzyme N6-(dihydrolipoyl)lysine. Succinyl-CoA + Enzyme N6-(dihydrolipoyl)lysine <=> CoA + [Dihydrolipoyllysine-residue succinyltransferase] S-succinyldihydrolipoyllysine (R02570, EC 2.3.1.61). Catalysed by multifunctional 2-oxoglutarate metabolism enzyme: AGRA3207_006045.
6. Enzyme N6-(dihydrolipoyl)lysine <=> Enzyme N6-(lipoyl)lysine. Enzyme N6-(dihydrolipoyl)lysine + NAD+ <=> Enzyme N6-(lipoyl)lysine + NADH + H+ (R07618, EC 1.8.1.4). Catalysed by dihydrolipoyl dehydrogenase: lpdA (AGRA3207_002497), lpdA (AGRA3207_006700).
Alternative to steps 4-5: 2-Oxoglutarate <=> Succinyl-CoA. 2 Reduced ferredoxin + Succinyl-CoA + CO2 + 2 H+ <=> 2 Oxidized ferredoxin + 2-Oxoglutarate + CoA (R01197, EC 1.2.7.11, 1.2.7.3). Catalysed by 2-oxoglutarate/2-oxoacid ferredoxin oxidoreductase subunit alpha: AGRA3207_004776; 2-oxoglutarate/2-oxoacid ferredoxin oxidoreductase subunit beta: AGRA3207_004775.
7. Succinyl-CoA <=> Succinate. ATP + Succinate + CoA <=> ADP + Orthophosphate + Succinyl-CoA (R00405, EC 6.2.1.5). Catalysed by succinyl-CoA synthetase alpha subunit: sucD (AGRA3207_003100); succinyl-CoA synthetase beta subunit: sucC (AGRA3207_003101).
8. Succinate <=> Fumarate. Quinone + Succinate <=> Hydroquinone + Fumarate (R02164, EC 1.3.5.1). Catalysed by succinate dehydrogenase flavoprotein subunit: AGRA3207_005806, AGRA3207_005816; succinate dehydrogenase iron-sulfur subunit: AGRA3207_005807, AGRA3207_005815; succinate dehydrogenase cytochrome b subunit: AGRA3207_005817.
9. Fumarate <=> (S)-Malate. (S)-Malate <=> Fumarate + H2O (R01082, EC 4.2.1.2). Catalysed by fumarate hydratase, class I: AGRA3207_005765; fumarate hydratase, class II: AGRA3207_005763.
10. (S)-Malate <=> Oxaloacetate. (S)-Malate + NAD+ <=> Oxaloacetate + NADH + H+ (R00342, EC 1.1.1.37). Catalysed by malate dehydrogenase: AGRA3207_003089.

[Reaction sequence 2]
1. Pyruvate + Thiamin diphosphate => 2-(alpha-Hydroxyethyl)thiamine diphosphate. Pyruvate + Thiamin diphosphate <=> 2-(alpha-Hydroxyethyl)thiamine diphosphate + CO2 (R00014, EC 1.2.4.1). Catalysed by pyruvate dehydrogenase E1 component subunit alpha: pdhA (AGRA3207_001351); pyruvate dehydrogenase E1 component subunit beta: AGRA3207_001352; pyruvate dehydrogenase E1 component: aceE (AGRA3207_001530).
2. 2-(alpha-Hydroxyethyl)thiamine diphosphate + Enzyme N6-(lipoyl)lysine <=> [Dihydrolipoyllysine-residue acetyltransferase] S-acetyldihydrolipoyllysine + Thiamin diphosphate (R03270, EC 1.2.4.1). Catalysed by pyruvate dehydrogenase E1 component subunit alpha: pdhA; pyruvate dehydrogenase E1 component subunit beta: AGRA3207_001352; pyruvate dehydrogenase E1 component: aceE.
3. [Dihydrolipoyllysine-residue acetyltransferase] S-acetyldihydrolipoyllysine <=> Acetyl-CoA + Enzyme N6-(dihydrolipoyl)lysine. Acetyl-CoA + Enzyme N6-(dihydrolipoyl)lysine <=> CoA + [Dihydrolipoyllysine-residue acetyltransferase] S-acetyldihydrolipoyllysine (R02569, EC 2.3.1.12). Catalysed by pyruvate dehydrogenase E2 component (dihydrolipoyllysine-residue acetyltransferase): AGRA3207_001353, sucB (AGRA3207_006699).
Alternative to steps 1-3: Pyruvate => Acetyl-CoA. Pyruvate + CoA + NAD+ <=> Acetyl-CoA + CO2 + NADH + H+ (R00209, EC 1.2.1.104). Catalysed by pyruvate dehydrogenase E1 component subunit alpha: pdhA; pyruvate dehydrogenase E1 component subunit beta: AGRA3207_001352; pyruvate dehydrogenase E1 component: aceE; dihydrolipoyl dehydrogenase: lpdA; pyruvate dehydrogenase E2 component (dihydrolipoyllysine-residue acetyltransferase): AGRA3207_001353, sucB. Alternatively: 2 Reduced ferredoxin + Acetyl-CoA + CO2 + 2 H+ <=> 2 Oxidized ferredoxin + Pyruvate + CoA (R01196, EC 1.2.7.11). Catalysed by 2-oxoglutarate/2-oxoacid ferredoxin oxidoreductase subunit alpha: AGRA3207_004776; 2-oxoglutarate/2-oxoacid ferredoxin oxidoreductase subunit beta: AGRA3207_004775.
4. Enzyme N6-(dihydrolipoyl)lysine <=> Enzyme N6-(lipoyl)lysine. Reaction R07618 (lpdA), as in step 6 of reaction sequence 1.

[Further reactions]
Oxaloacetate => Phosphoenolpyruvate. GTP + Oxaloacetate <=> GDP + Phosphoenolpyruvate + CO2 (R00431, EC 4.1.1.32). Catalysed by phosphoenolpyruvate carboxykinase (GTP): AGRA3207_007009.
Oxaloacetate => Phosphoenolpyruvate. ITP + Oxaloacetate <=> IDP + Phosphoenolpyruvate + CO2 (R00726, EC 4.1.1.32). Catalysed by phosphoenolpyruvate carboxykinase (GTP): AGRA3207_007009.
Pyruvate => Oxaloacetate. ATP + Pyruvate + HCO3- <=> ADP + Orthophosphate + Oxaloacetate (R00344, EC 6.4.1.1). Catalysed by pyruvate carboxylase: AGRA3207_005453.

[Compounds on the reference map, across all species]
Pyruvate; Acetyl-CoA; 2-Oxoglutarate; Oxaloacetate; Succinate; Thiamin diphosphate; Phosphoenolpyruvate; Succinyl-CoA; Fumarate; (S)-Malate; Citrate; Isocitrate; cis-Aconitate; 2-(alpha-Hydroxyethyl)thiamine diphosphate; Oxalosuccinate; 3-Carboxy-1-hydroxypropyl-ThPP; Enzyme N6-(lipoyl)lysine; Enzyme N6-(dihydrolipoyl)lysine; [Dihydrolipoyllysine-residue succinyltransferase] S-succinyldihydrolipoyllysine; [Dihydrolipoyllysine-residue acetyltransferase] S-acetyldihydrolipoyllysine

This pathway is Citrate cycle (TCA cycle) - Actinomadura graeca.
KEGG pathway agra00020
Class: Metabolism > Carbohydrate metabolism

The citrate cycle (TCA cycle, Krebs cycle) is an important aerobic pathway for the final steps of the oxidation of carbohydrates and fatty acids. The cycle starts with acetyl-CoA, the activated form of acetate, derived from glycolysis and pyruvate oxidation for carbohydrates and from beta oxidation of fatty acids. The two-carbon acetyl group in acetyl-CoA is transferred to the four-carbon compound of oxaloacetate to form the six-carbon compound of citrate. In a series of reactions two carbons in citrate are oxidized to CO2 and the reaction pathway supplies NADH for use in the oxidative phosphorylation and other metabolic processes. The pathway also supplies important precursor metabolites including 2-oxoglutarate. At the end of the cycle the remaining four-carbon part is transformed back to oxaloacetate. According to the genome sequence data, many organisms seem to lack genes for the full cycle, but contain genes for specific segments.

[Modules complete in this genome]
Citrate cycle, first carbon oxidation, oxaloacetate => 2-oxoglutarate (M00010)
Citrate cycle, second carbon oxidation, 2-oxoglutarate => oxaloacetate (M00011)
Gluconeogenesis, oxaloacetate => fructose-6P (M00003)
Citrate cycle (TCA cycle, Krebs cycle) (M00009)
Pyruvate oxidation, pyruvate => acetyl-CoA (M00307)

[Related pathways]
Glycolysis / Gluconeogenesis; Ascorbate and aldarate metabolism; Fatty acid biosynthesis; Fatty acid degradation; Oxidative phosphorylation; Arginine biosynthesis; Alanine, aspartate and glutamate metabolism; Valine, leucine and isoleucine degradation; Tyrosine metabolism; D-Amino acid metabolism; Glyoxylate and dicarboxylate metabolism
